Organism: Eucalyptus grandis
Source: MapMan bin assignment (PLAZA 5.0)

Component OST1 (2):
- LOC104448949 (dolichyl-diphosphooligosaccharide--protein glycosyltransferase subunit 1A)
- LOC104454222 (dolichyl-diphosphooligosaccharide--protein glycosyltransferase subunit 1B)

Component OST2 (1):
- LOC104456463 (dolichyl-diphosphooligosaccharide--protein glycosyltransferase subunit DAD1)

Component OST3/6 (1):
- LOC104445743 (probable dolichyl-diphosphooligosaccharide--protein glycosyltransferase subunit 3B)

Component OST4 (1):
LOC104426479

Component DGL1 (1):
- LOC104453501 (dolichyl-diphosphooligosaccharide--protein glycosyltransferase 48 kDa subunit)

Component HAP6 (1):
- LOC104426567 (dolichyl-diphosphooligosaccharide--protein glycosyltransferase subunit 2)

Component STT3 (2):
- LOC104425874 (dolichyl-diphosphooligosaccharide--protein glycosyltransferase subunit STT3B)
- LOC104436577 (dolichyl-diphosphooligosaccharide--protein glycosyltransferase subunit STT3A)

MapMan bin: Protein modification > glycosylation > N-linked glycosylation > oligosaccharyl transferase (OST) complex
Identifier: 18.1.1.5
Parent bin: Protein modification > glycosylation > N-linked glycosylation
Child terms with annotated genes: Protein modification > glycosylation > N-linked glycosylation > oligosaccharyl transferase (OST) complex > component OST1 (2); Protein modification > glycosylation > N-linked glycosylation > oligosaccharyl transferase (OST) complex > component OST2 (1); Protein modification > glycosylation > N-linked glycosylation > oligosaccharyl transferase (OST) complex > component OST3/6 (1); Protein modification > glycosylation > N-linked glycosylation > oligosaccharyl transferase (OST) complex > component OST4 (1); Protein modification > glycosylation > N-linked glycosylation > oligosaccharyl transferase (OST) complex > component DGL1 (1); Protein modification > glycosylation > N-linked glycosylation > oligosaccharyl transferase (OST) complex > component HAP6 (1); Protein modification > glycosylation > N-linked glycosylation > oligosaccharyl transferase (OST) complex > component STT3 (2)
